# FAM210B
Organism: Homo sapiens
Evidence: text mining, prediction, high-throughput screens or automatic expansion of pathway diagrams; not curated as such by hand
Identifier: Q96KR6
Protein name: Mitochondrial inner membrane scaffold 2

Text-mined or predicted regulation:
1. Transcription factors without a cited paper, each regulates transcription of FAM210B: CEBPA, CTCF, E2F1, EGR1, FOS, FOXP1, HNF4A, MITF, TFAP2C [PAZAR, DoRothEA confidence D]